Photosynthesis > photophosphorylation > photosystem II > repair and reassembly cycle
Beta vulgaris, MapMan bin assignment (PLAZA 5.0)

Identifier: 1.1.1.4
Parent bin: Photosynthesis > photophosphorylation > photosystem II
Child terms with annotated genes: Photosynthesis > photophosphorylation > photosystem II > repair and reassembly cycle > protease (FtsH1/5) (1); Photosynthesis > photophosphorylation > photosystem II > repair and reassembly cycle > protease (FtsH2/8) (1); Photosynthesis > photophosphorylation > photosystem II > repair and reassembly cycle > stabilizing factor (ELIP) (3); Photosynthesis > photophosphorylation > photosystem II > repair and reassembly cycle > repair factor (PPL1) (1); Photosynthesis > photophosphorylation > photosystem II > repair and reassembly cycle > photoprotective factor (MPH1) (1); Photosynthesis > photophosphorylation > photosystem II > repair and reassembly cycle > assembly factor (HHL1) (1); Photosynthesis > photophosphorylation > photosystem II > repair and reassembly cycle > assembly factor (MET1) (2); Photosynthesis > photophosphorylation > photosystem II > repair and reassembly cycle > assembly factor (CYP38) (1); Photosynthesis > photophosphorylation > photosystem II > repair and reassembly cycle > assembly factor (LQY1) (1)

Photosynthesis > photophosphorylation > photosystem II > repair and reassembly cycle > protease (FtsH1/5) (1):
EL10Ac1g01987

Photosynthesis > photophosphorylation > photosystem II > repair and reassembly cycle > protease (FtsH2/8) (1):
EL10Ac9g20989

Photosynthesis > photophosphorylation > photosystem II > repair and reassembly cycle > stabilizing factor (ELIP) (3):
EL10Ac5g12536, EL10Ac5g12537, EL10Ac5g12538

Photosynthesis > photophosphorylation > photosystem II > repair and reassembly cycle > repair factor (PPL1) (1):
EL10Ac5g11164

Photosynthesis > photophosphorylation > photosystem II > repair and reassembly cycle > photoprotective factor (MPH1) (1):
EL10Ac2g02748

Photosynthesis > photophosphorylation > photosystem II > repair and reassembly cycle > assembly factor (HHL1) (1):
EL10As2g23248

Photosynthesis > photophosphorylation > photosystem II > repair and reassembly cycle > assembly factor (MET1) (2):
EL10Ac4g10389, EL10Ac8g20065

Photosynthesis > photophosphorylation > photosystem II > repair and reassembly cycle > assembly factor (CYP38) (1):
EL10Ac4g08570

Photosynthesis > photophosphorylation > photosystem II > repair and reassembly cycle > assembly factor (LQY1) (1):
EL10Ac5g11627
